Chorismate biosynthesis in Actinomyces bowdenii

Class: Metabolic intermediate biosynthesis. Proteins placed by automatic annotation (unreviewed entries).

Sub-pathway: chorismate from D-erythrose 4-phosphate and phosphoenolpyruvate
Step 1 of 7: 3-deoxy-7-phosphoheptulonate synthase (EC 2.5.1.54). Genes: EII10_07805 (A0A3P1V5Q2)
  D-erythrose 4-phosphate + phosphoenolpyruvate + H2O = 7-phospho-2-dehydro-3-deoxy-D-arabino-heptonate + phosphate [RHEA:14717]
Step 2 of 7: 3-dehydroquinate synthase (EC 4.2.3.4); shikimate kinase (EC 2.7.1.71). Genes: aroB (EII10_08510, A0A3P1V8R2)
  7-phospho-2-dehydro-3-deoxy-D-arabino-heptonate = 3-dehydroquinate + phosphate [RHEA:21968]
  shikimate + ATP = 3-phosphoshikimate + ADP + H(+) [RHEA:13121]
Step 3 of 7: 3-dehydroquinate dehydratase (EC 4.2.1.10). Genes: aroD (EII10_06510, A0A3P1V507)
  3-dehydroquinate = 3-dehydroshikimate + H2O [RHEA:21096]
Step 6 of 7: 3-phosphoshikimate 1-carboxyvinyltransferase (EC 2.5.1.19). Genes: aroA (EII10_02680, A0A3P1VAB3)
  3-phosphoshikimate + phosphoenolpyruvate = 5-O-(1-carboxyvinyl)-3-phosphoshikimate + phosphate [RHEA:21256]
Step 7 of 7: chorismate synthase (EC 4.2.3.5). Genes: aroC (EII10_08505, A0A3P1V463)
  5-O-(1-carboxyvinyl)-3-phosphoshikimate = chorismate + phosphate [RHEA:21020]
